Clusters of the STRING functional association network
Organism: Streptomyces speibonae

Biosynthesis of various secondary metabolites - part 3, and Pyridine nucleotide-disulphide oxidoreductase: iucD_1 (L-lysine N6-monooxygenase); iucB_2 (N(6)-hydroxylysine O-acetyltransferase); iucA_1 (N(2)-citryl-N(6)-acetyl-N(6)-hydroxylysine synthase); pvdA (L-ornithine N(5)-monooxygenase); iucC (Aerobactin synthase); iucB_3 (N(6)-hydroxylysine O-acetyltransferase); iucD_2 (L-lysine N6-monooxygenase); ddc (L-2,4-diaminobutyrate decarboxylase)
Mixed, incl. Penicillin amidase, and Siderophore biosynthesis protein domain: GCA_000715605_02451 (Hypothetical protein); GCA_000715605_02452 (Hypothetical protein); acyII (Penicillin acylase 2); iucB_1 (N(6)-hydroxylysine O-acetyltransferase); GCA_000715605_02455 (Hypothetical protein); gdhIV (Glucose 1-dehydrogenase 4)
Mixed, incl. Siderophore transport, and LytR cell envelope-related transcriptional attenuator: GCA_000715605_02446 (Hypothetical protein); GCA_000715605_02447 (Hypothetical protein); GCA_000715605_02448 (Hypothetical protein); irtA_1 (Iron import ATP-binding/permease protein IrtA); GCA_000715605_02450 (Hypothetical protein)
Mixed, incl. Acetyltransferase (GNAT) family, and Cyclo-ligase activity: ydaF_1 (Putative ribosomal N-acetyltransferase YdaF); GCA_000715605_00508 (5-formyltetrahydrofolate cyclo-ligase); speG_1 (Spermidine N(1)-acetyltransferase); GCA_000715605_00874 (Hypothetical protein); GCA_000715605_01132 (Hypothetical protein); GCA_000715605_01133 (Hypothetical protein); GCA_000715605_05571 (Hypothetical protein); ydaF_3 (Putative ribosomal N-acetyltransferase YdaF); GCA_000715605_06364 (Hypothetical protein); GCA_000715605_06365 (Hypothetical protein); GCA_000715605_10114 (Hypothetical protein)
Mixed, incl. Cyclo-ligase activity, and Acetyltransferase (GNAT) domain: ydaF_1 (Putative ribosomal N-acetyltransferase YdaF); GCA_000715605_00508 (5-formyltetrahydrofolate cyclo-ligase); speG_1 (Spermidine N(1)-acetyltransferase); GCA_000715605_00874 (Hypothetical protein); GCA_000715605_10114 (Hypothetical protein)
Mixed, incl. Acetyltransferase (GNAT) domain, and Sigma factor: GCA_000715605_03735 (Hypothetical protein); speG_2 (Spermidine N(1)-acetyltransferase); GCA_000715605_03737 (Hypothetical protein); GCA_000715605_03738 (Hypothetical protein); GCA_000715605_03739 (Hypothetical protein)
Mixed, incl. Tripeptidase activity, and Acetyltransferase (GNAT) domain: ywnH_1 (Putative phosphinothricin acetyltransferase YwnH); GCA_000715605_06031 (Hypothetical protein); GCA_000715605_06032 (Hypothetical protein); GCA_000715605_06033 (Hypothetical protein); GCA_000715605_06034 (Hypothetical protein); GCA_000715605_06035 (Hypothetical protein); GCA_000715605_06036 (Hypothetical protein)
Mixed, incl. Ectoine metabolic process, and Metallopeptidase family M24: bar (Phosphinothricin N-acetyltransferase); pepPI (Xaa-Pro aminopeptidase 1); GCA_000715605_02835 (Hypothetical protein); ectD_1 (Ectoine dioxygenase); ectC (L-ectoine synthase); ectB (Diaminobutyrate--2-oxoglutarate transaminase); GCA_000715605_03326 (Hypothetical protein); GCA_000715605_03327 (Hypothetical protein); ectA (L-2,4-diaminobutyric acid acetyltransferase); GCA_000715605_03341 (Hypothetical protein); GCA_000715605_03342 (Hypothetical protein); GCA_000715605_04717 (Hypothetical protein); GCA_000715605_05622 (Hypothetical protein); GCA_000715605_05623 (Hypothetical protein); GCA_000715605_05624 (Hypothetical protein); GCA_000715605_05626 (Hypothetical protein); GCA_000715605_05627 (Hypothetical protein); pepE_2 (Putative dipeptidase PepE); ectD_2 (Ectoine dioxygenase); GCA_000715605_06701 (Hypothetical protein); sutR_2 (HTH-type transcriptional regulator SutR); GCA_000715605_06703 (Hypothetical protein); GCA_000715605_06704 (Hypothetical protein); GCA_000715605_07172 (Hypothetical protein); mshD_10 (Mycothiol acetyltransferase); GCA_000715605_08271 (Hypothetical protein); GCA_000715605_08273 (Hypothetical protein); GCA_000715605_08274 (Hypothetical protein); GCA_000715605_09279 (Hypothetical protein); GCA_000715605_09280 (Hypothetical protein)
Mixed, incl. Ectoine metabolic process, and Cupin domain: bar (Phosphinothricin N-acetyltransferase); pepPI (Xaa-Pro aminopeptidase 1); GCA_000715605_02835 (Hypothetical protein); ectD_1 (Ectoine dioxygenase); ectC (L-ectoine synthase); ectB (Diaminobutyrate--2-oxoglutarate transaminase); GCA_000715605_03326 (Hypothetical protein); GCA_000715605_03327 (Hypothetical protein); ectA (L-2,4-diaminobutyric acid acetyltransferase); GCA_000715605_04717 (Hypothetical protein); ectD_2 (Ectoine dioxygenase); GCA_000715605_06701 (Hypothetical protein); sutR_2 (HTH-type transcriptional regulator SutR); GCA_000715605_06703 (Hypothetical protein); GCA_000715605_06704 (Hypothetical protein); GCA_000715605_07172 (Hypothetical protein); mshD_10 (Mycothiol acetyltransferase); GCA_000715605_08271 (Hypothetical protein); GCA_000715605_08273 (Hypothetical protein); GCA_000715605_08274 (Hypothetical protein); GCA_000715605_09279 (Hypothetical protein); GCA_000715605_09280 (Hypothetical protein)
Mixed, incl. Ectoine metabolic process, and Cupin domain: bar (Phosphinothricin N-acetyltransferase); pepPI (Xaa-Pro aminopeptidase 1); GCA_000715605_02835 (Hypothetical protein); ectD_1 (Ectoine dioxygenase); ectC (L-ectoine synthase); ectB (Diaminobutyrate--2-oxoglutarate transaminase); GCA_000715605_03326 (Hypothetical protein); GCA_000715605_03327 (Hypothetical protein); ectA (L-2,4-diaminobutyric acid acetyltransferase); GCA_000715605_04717 (Hypothetical protein); ectD_2 (Ectoine dioxygenase); GCA_000715605_07172 (Hypothetical protein); GCA_000715605_09279 (Hypothetical protein); GCA_000715605_09280 (Hypothetical protein)
Ectoine metabolic process: ectD_1 (Ectoine dioxygenase); ectC (L-ectoine synthase); ectB (Diaminobutyrate--2-oxoglutarate transaminase); ectA (L-2,4-diaminobutyric acid acetyltransferase); ectD_2 (Ectoine dioxygenase)
Mixed, incl. Cupin domain, and Domain of unknown function (DUF4440): bar (Phosphinothricin N-acetyltransferase); GCA_000715605_02835 (Hypothetical protein); GCA_000715605_04717 (Hypothetical protein); GCA_000715605_07172 (Hypothetical protein); GCA_000715605_09279 (Hypothetical protein); GCA_000715605_09280 (Hypothetical protein)
Mixed, incl. Creatinase/Prolidase N-terminal domain, and Domain present in PSD-95, Dlg, and ZO-1/2.: GCA_000715605_05622 (Hypothetical protein); GCA_000715605_05623 (Hypothetical protein); GCA_000715605_05624 (Hypothetical protein); GCA_000715605_05626 (Hypothetical protein); GCA_000715605_05627 (Hypothetical protein); pepE_2 (Putative dipeptidase PepE)
Mixed, incl. Short chain dehydrogenase, and Cupin domain: kstR2_3 (HTH-type transcriptional repressor KstR2); GCA_000715605_05416 (Hypothetical protein); GCA_000715605_06935 (Hypothetical protein); GCA_000715605_06936 (Hypothetical protein); GCA_000715605_06937 (Putative HTH-type transcriptional regulator); GCA_000715605_06938 (Hypothetical protein); ppsC_3 (Phthiocerol/phenolphthiocerol synthesis polyketide synthase type I Pps)
Mostly uncharacterized, incl. ADP-ribosylglycohydrolase, and Helix_turn_helix, mercury resistance: merR1_1 (Mercuric resistance operon regulatory protein); nolA_1 (Nodulation protein NolA); yjgH (RutC family protein YjgH); GCA_000715605_00284 (Hypothetical protein); GCA_000715605_00285 (Hypothetical protein); GCA_000715605_00286 (Hypothetical protein); GCA_000715605_00289 (Hypothetical protein); GCA_000715605_00290 (Hypothetical protein); GCA_000715605_00291 (Hypothetical protein); GCA_000715605_00295 (Hypothetical protein); GCA_000715605_00300 (Hypothetical protein); GCA_000715605_00600 (Hypothetical protein); GCA_000715605_00705 (Hypothetical protein); qacA_1 (Antiseptic resistance protein); GCA_000715605_00940 (Hypothetical protein); GCA_000715605_01371 (Lipase 1); nolA_2 (Nodulation protein NolA); GCA_000715605_01756 (Hypothetical protein); GCA_000715605_01883 (Hypothetical protein); GCA_000715605_02205 (Hypothetical protein); draG_1 (ADP-ribosyl-[dinitrogen reductase] glycohydrolase); GCA_000715605_03072 (Hypothetical protein); GCA_000715605_03319 (Hypothetical protein); GCA_000715605_03634 (Hypothetical protein); GCA_000715605_04099 (Hypothetical protein); GCA_000715605_04100 (Hypothetical protein); GCA_000715605_04101 (Fluoroacetate dehalogenase); GCA_000715605_04251 (Hypothetical protein); GCA_000715605_04534 (Hypothetical protein); GCA_000715605_04535 (Hypothetical protein); smtB_2 (Succinyl-CoA--L-malate CoA-transferase beta subunit); mcl2 ((3S)-malyl-CoA thioesterase); GCA_000715605_06246 (Hypothetical protein); btuE (Thioredoxin/glutathione peroxidase BtuE); GCA_000715605_06842 (Hypothetical protein); GCA_000715605_06844 (Hypothetical protein); GCA_000715605_06845 (Hypothetical protein); pucR_6 (Purine catabolism regulatory protein); GCA_000715605_07347 (Hypothetical protein); GCA_000715605_07348 (Hypothetical protein); wapA (tRNA3(Ser)-specific nuclease WapA); GCA_000715605_08319 (Hypothetical protein); ttgW_3 (Putative HTH-type transcriptional regulator TtgW); GCA_000715605_08321 (Hypothetical protein); GCA_000715605_09882 (D-(-)-3-hydroxybutyrate oligomer hydrolase)
Mostly uncharacterized, incl. Chlorocyclohexane and chlorobenzene degradation, and Helix_turn_helix, mercury resistance: merR1_1 (Mercuric resistance operon regulatory protein); nolA_1 (Nodulation protein NolA); yjgH (RutC family protein YjgH); GCA_000715605_00284 (Hypothetical protein); GCA_000715605_00285 (Hypothetical protein); GCA_000715605_00286 (Hypothetical protein); GCA_000715605_00289 (Hypothetical protein); GCA_000715605_00290 (Hypothetical protein); GCA_000715605_00291 (Hypothetical protein); GCA_000715605_00295 (Hypothetical protein); GCA_000715605_00300 (Hypothetical protein); GCA_000715605_00600 (Hypothetical protein); GCA_000715605_00940 (Hypothetical protein); GCA_000715605_01371 (Lipase 1); GCA_000715605_01883 (Hypothetical protein); GCA_000715605_02205 (Hypothetical protein); GCA_000715605_03319 (Hypothetical protein); GCA_000715605_03634 (Hypothetical protein); GCA_000715605_04099 (Hypothetical protein); GCA_000715605_04100 (Hypothetical protein); GCA_000715605_04101 (Fluoroacetate dehalogenase); GCA_000715605_06246 (Hypothetical protein); btuE (Thioredoxin/glutathione peroxidase BtuE); GCA_000715605_06842 (Hypothetical protein); GCA_000715605_06844 (Hypothetical protein); GCA_000715605_06845 (Hypothetical protein); pucR_6 (Purine catabolism regulatory protein); GCA_000715605_07347 (Hypothetical protein); GCA_000715605_07348 (Hypothetical protein); wapA (tRNA3(Ser)-specific nuclease WapA); GCA_000715605_08319 (Hypothetical protein); ttgW_3 (Putative HTH-type transcriptional regulator TtgW); GCA_000715605_08321 (Hypothetical protein); GCA_000715605_09882 (D-(-)-3-hydroxybutyrate oligomer hydrolase)
Mostly uncharacterized, incl. LamG-like jellyroll fold domain, and RHS Repeat: GCA_000715605_00300 (Hypothetical protein); GCA_000715605_00600 (Hypothetical protein); GCA_000715605_00940 (Hypothetical protein); GCA_000715605_01371 (Lipase 1); GCA_000715605_03319 (Hypothetical protein); GCA_000715605_06246 (Hypothetical protein); btuE (Thioredoxin/glutathione peroxidase BtuE); GCA_000715605_06842 (Hypothetical protein); GCA_000715605_06844 (Hypothetical protein); pucR_6 (Purine catabolism regulatory protein); GCA_000715605_07348 (Hypothetical protein); wapA (tRNA3(Ser)-specific nuclease WapA); GCA_000715605_08319 (Hypothetical protein); ttgW_3 (Putative HTH-type transcriptional regulator TtgW); GCA_000715605_08321 (Hypothetical protein); GCA_000715605_09882 (D-(-)-3-hydroxybutyrate oligomer hydrolase)
Mostly uncharacterized, incl. LamG-like jellyroll fold domain, and RHS Repeat: GCA_000715605_00300 (Hypothetical protein); GCA_000715605_00600 (Hypothetical protein); GCA_000715605_00940 (Hypothetical protein); GCA_000715605_01371 (Lipase 1); btuE (Thioredoxin/glutathione peroxidase BtuE); GCA_000715605_06842 (Hypothetical protein); GCA_000715605_06844 (Hypothetical protein); pucR_6 (Purine catabolism regulatory protein); GCA_000715605_07348 (Hypothetical protein); wapA (tRNA3(Ser)-specific nuclease WapA); GCA_000715605_09882 (D-(-)-3-hydroxybutyrate oligomer hydrolase)
Mixed, incl. LamG-like jellyroll fold domain, and RHS Repeat: GCA_000715605_00300 (Hypothetical protein); GCA_000715605_00600 (Hypothetical protein); GCA_000715605_01371 (Lipase 1); GCA_000715605_07348 (Hypothetical protein); wapA (tRNA3(Ser)-specific nuclease WapA)
Mixed, incl. Lipid translocation, and Homoserine kinase activity: GCA_000715605_03319 (Hypothetical protein); GCA_000715605_06246 (Hypothetical protein); GCA_000715605_08319 (Hypothetical protein); ttgW_3 (Putative HTH-type transcriptional regulator TtgW); GCA_000715605_08321 (Hypothetical protein)
Mixed, incl. Chlorocyclohexane and chlorobenzene degradation, and Helix_turn_helix, mercury resistance: merR1_1 (Mercuric resistance operon regulatory protein); nolA_1 (Nodulation protein NolA); yjgH (RutC family protein YjgH); GCA_000715605_00284 (Hypothetical protein); GCA_000715605_00285 (Hypothetical protein); GCA_000715605_00286 (Hypothetical protein); GCA_000715605_00295 (Hypothetical protein); GCA_000715605_01883 (Hypothetical protein); GCA_000715605_02205 (Hypothetical protein); GCA_000715605_03634 (Hypothetical protein); GCA_000715605_04099 (Hypothetical protein); GCA_000715605_04100 (Hypothetical protein); GCA_000715605_04101 (Fluoroacetate dehalogenase)
Mixed, incl. Toluene degradation, and Dihydrofolate reductase activity: GCA_000715605_00285 (Hypothetical protein); GCA_000715605_00286 (Hypothetical protein); GCA_000715605_00295 (Hypothetical protein); GCA_000715605_01883 (Hypothetical protein); GCA_000715605_02205 (Hypothetical protein); GCA_000715605_03634 (Hypothetical protein)
Mixed, incl. ADP-ribosylglycohydrolase, and C-C_Bond_Lyase of the TIM-Barrel fold: GCA_000715605_00705 (Hypothetical protein); qacA_1 (Antiseptic resistance protein); nolA_2 (Nodulation protein NolA); GCA_000715605_01756 (Hypothetical protein); draG_1 (ADP-ribosyl-[dinitrogen reductase] glycohydrolase); GCA_000715605_03072 (Hypothetical protein); GCA_000715605_04251 (Hypothetical protein); GCA_000715605_04534 (Hypothetical protein); GCA_000715605_04535 (Hypothetical protein); smtB_2 (Succinyl-CoA--L-malate CoA-transferase beta subunit); mcl2 ((3S)-malyl-CoA thioesterase)
ADP-ribosylglycohydrolase, and C-C_Bond_Lyase of the TIM-Barrel fold: draG_1 (ADP-ribosyl-[dinitrogen reductase] glycohydrolase); GCA_000715605_04534 (Hypothetical protein); GCA_000715605_04535 (Hypothetical protein); smtB_2 (Succinyl-CoA--L-malate CoA-transferase beta subunit); mcl2 ((3S)-malyl-CoA thioesterase)
Mostly uncharacterized, incl. Erythromycin esterase, and Von Willebrand factor (vWF) type A domain: GCA_000715605_00200 (Hypothetical protein); GCA_000715605_00203 (Hypothetical protein); GCA_000715605_01011 (Hypothetical protein); cueR (HTH-type transcriptional regulator CueR); GCA_000715605_01013 (Hypothetical protein); GCA_000715605_01014 (Hypothetical protein); GCA_000715605_01020 (Hypothetical protein); GCA_000715605_01021 (Hypothetical protein); GCA_000715605_01023 (Hypothetical protein); GCA_000715605_05723 (Hypothetical protein); GCA_000715605_06853 (Hypothetical protein); GCA_000715605_07103 (Hypothetical protein); GCA_000715605_07104 (Hypothetical protein); GCA_000715605_07105 (Hypothetical protein); GCA_000715605_07431 (Hypothetical protein); GCA_000715605_07614 (Hypothetical protein); GCA_000715605_08385 (Hypothetical protein); GCA_000715605_08387 (Hypothetical protein); spo0M_1 (Sporulation-control protein spo0M); novG (Transcriptional regulator NovG); afr_4 (1,5-anhydro-D-fructose reductase); GCA_000715605_08848 (Hypothetical protein); GCA_000715605_08850 (Hypothetical protein); GCA_000715605_08851 (Hypothetical protein); GCA_000715605_08852 (Hypothetical protein); GCA_000715605_08853 (Hypothetical protein); GCA_000715605_08854 (Hypothetical protein)
Mostly uncharacterized, incl. Erythromycin esterase, and SpoOM protein: GCA_000715605_00200 (Hypothetical protein); GCA_000715605_00203 (Hypothetical protein); GCA_000715605_01011 (Hypothetical protein); cueR (HTH-type transcriptional regulator CueR); GCA_000715605_01013 (Hypothetical protein); GCA_000715605_01014 (Hypothetical protein); GCA_000715605_05723 (Hypothetical protein); GCA_000715605_06853 (Hypothetical protein); GCA_000715605_07103 (Hypothetical protein); GCA_000715605_07104 (Hypothetical protein); GCA_000715605_07105 (Hypothetical protein); GCA_000715605_07614 (Hypothetical protein); GCA_000715605_08385 (Hypothetical protein); GCA_000715605_08387 (Hypothetical protein); spo0M_1 (Sporulation-control protein spo0M); novG (Transcriptional regulator NovG); GCA_000715605_08850 (Hypothetical protein); GCA_000715605_08851 (Hypothetical protein); GCA_000715605_08852 (Hypothetical protein); GCA_000715605_08853 (Hypothetical protein); GCA_000715605_08854 (Hypothetical protein)
Mixed, incl. Magnesium chelatase activity, and Thylakoid: GCA_000715605_00200 (Hypothetical protein); GCA_000715605_00203 (Hypothetical protein); GCA_000715605_05723 (Hypothetical protein); GCA_000715605_06853 (Hypothetical protein); GCA_000715605_07614 (Hypothetical protein); novG (Transcriptional regulator NovG); GCA_000715605_08850 (Hypothetical protein); GCA_000715605_08852 (Hypothetical protein); GCA_000715605_08853 (Hypothetical protein); GCA_000715605_08854 (Hypothetical protein)
Mixed, incl. Magnesium chelatase activity, and Thylakoid: GCA_000715605_06853 (Hypothetical protein); GCA_000715605_08850 (Hypothetical protein); GCA_000715605_08852 (Hypothetical protein); GCA_000715605_08853 (Hypothetical protein); GCA_000715605_08854 (Hypothetical protein)
Mixed, incl. Erythromycin esterase, and ATPase-coupled cation transmembrane transporter activity: GCA_000715605_01011 (Hypothetical protein); cueR (HTH-type transcriptional regulator CueR); GCA_000715605_01013 (Hypothetical protein); GCA_000715605_01014 (Hypothetical protein); GCA_000715605_07103 (Hypothetical protein); GCA_000715605_07104 (Hypothetical protein); GCA_000715605_07105 (Hypothetical protein)
Mixed, incl. Hemerythrin HHE cation binding domain, and Oxidoreductase family, NAD-binding Rossmann fold: GCA_000715605_01020 (Hypothetical protein); GCA_000715605_01021 (Hypothetical protein); GCA_000715605_01023 (Hypothetical protein); GCA_000715605_07431 (Hypothetical protein); afr_4 (1,5-anhydro-D-fructose reductase); GCA_000715605_08848 (Hypothetical protein)
Mostly uncharacterized, incl. Glycosyl hydrolase family 76 , and Dihydrodipicolinate synthetase family: GCA_000715605_00219 (Xyloglucanase); GCA_000715605_00271 (Hypothetical protein); GCA_000715605_00426 (Hypothetical protein); GCA_000715605_00766 (Hypothetical protein); GCA_000715605_00767 (Hypothetical protein); yhjX (Putative MFS-type transporter YhjX); GCA_000715605_01537 (Hypothetical protein); GCA_000715605_01538 (Hypothetical protein); GCA_000715605_01539 (Hypothetical protein); GCA_000715605_02036 (Hypothetical protein); axeA_1 (Cephalosporin-C deacetylase); GCA_000715605_02075 (Hypothetical protein); GCA_000715605_02153 (Hypothetical protein); GCA_000715605_02154 (Hypothetical protein); GCA_000715605_02539 (Hypothetical protein); GCA_000715605_02540 (Hypothetical protein); GCA_000715605_02709 (Hypothetical protein); GCA_000715605_02711 (Hypothetical protein); GCA_000715605_02755 (Hypothetical protein); GCA_000715605_03184 (Putative signaling protein); GCA_000715605_03295 (Hypothetical protein); GCA_000715605_03296 (Hypothetical protein); GCA_000715605_03297 (Putative 5-dehydro-4-deoxyglucarate dehydratase); GCA_000715605_03298 (Hypothetical protein); GCA_000715605_03305 (Hypothetical protein); GCA_000715605_04289 (Hypothetical protein); GCA_000715605_04291 (Hypothetical protein); GCA_000715605_04977 (Hypothetical protein); GCA_000715605_05235 (Hypothetical protein); GCA_000715605_05891 (Hypothetical protein); GCA_000715605_05892 (Hypothetical protein); GCA_000715605_06383 (Hypothetical protein); GCA_000715605_06579 (Hypothetical protein); GCA_000715605_06580 (Hypothetical protein); GCA_000715605_07003 (Hypothetical protein); GCA_000715605_07006 (Hypothetical protein); GCA_000715605_07010 (Hypothetical protein); axeA_2 (Cephalosporin-C deacetylase); GCA_000715605_07870 (Hypothetical protein); GCA_000715605_07871 (Hypothetical protein); GCA_000715605_08149 (Hypothetical protein); mftR_4 (Putative mycofactocin biosynthesis transcriptional regulator MftR); GCA_000715605_08261 (Hypothetical protein); GCA_000715605_08306 (Hypothetical protein); GCA_000715605_08341 (Hypothetical protein); birA_2 (Bifunctional ligase/repressor BirA); GCA_000715605_08875 (Hypothetical protein); GCA_000715605_08876 (Hypothetical protein); GCA_000715605_09164 (Hypothetical protein); GCA_000715605_09165 (Hypothetical protein); araC_2 (L-arabonate dehydratase); GCA_000715605_09167 (Hypothetical protein); GCA_000715605_09556 (Hypothetical protein); GCA_000715605_09557 (Hypothetical protein); tmrB_2 (Tunicamycin resistance protein); GCA_000715605_09889 (Putative signaling protein); GCA_000715605_09953 (Hypothetical protein)
Mostly uncharacterized, incl. Bacterial signalling protein N terminal repeat, and Penicillin and cephalosporin biosynthesis: GCA_000715605_00219 (Xyloglucanase); GCA_000715605_00766 (Hypothetical protein); GCA_000715605_00767 (Hypothetical protein); yhjX (Putative MFS-type transporter YhjX); GCA_000715605_02036 (Hypothetical protein); axeA_1 (Cephalosporin-C deacetylase); GCA_000715605_02075 (Hypothetical protein); GCA_000715605_02709 (Hypothetical protein); GCA_000715605_02711 (Hypothetical protein); GCA_000715605_02755 (Hypothetical protein); GCA_000715605_03184 (Putative signaling protein); GCA_000715605_04977 (Hypothetical protein); GCA_000715605_06579 (Hypothetical protein); GCA_000715605_06580 (Hypothetical protein); GCA_000715605_07003 (Hypothetical protein); GCA_000715605_07006 (Hypothetical protein); GCA_000715605_07010 (Hypothetical protein); axeA_2 (Cephalosporin-C deacetylase); GCA_000715605_07870 (Hypothetical protein); GCA_000715605_07871 (Hypothetical protein); mftR_4 (Putative mycofactocin biosynthesis transcriptional regulator MftR); GCA_000715605_08261 (Hypothetical protein); GCA_000715605_08306 (Hypothetical protein); GCA_000715605_08875 (Hypothetical protein); GCA_000715605_08876 (Hypothetical protein); GCA_000715605_09556 (Hypothetical protein); GCA_000715605_09557 (Hypothetical protein); tmrB_2 (Tunicamycin resistance protein); GCA_000715605_09889 (Putative signaling protein)
Mostly uncharacterized, incl. Bacterial signalling protein N terminal repeat, and SWIM zinc finger: GCA_000715605_00219 (Xyloglucanase); GCA_000715605_00766 (Hypothetical protein); GCA_000715605_00767 (Hypothetical protein); yhjX (Putative MFS-type transporter YhjX); GCA_000715605_02036 (Hypothetical protein); GCA_000715605_02709 (Hypothetical protein); GCA_000715605_02711 (Hypothetical protein); GCA_000715605_02755 (Hypothetical protein); GCA_000715605_03184 (Putative signaling protein); GCA_000715605_04977 (Hypothetical protein); GCA_000715605_06579 (Hypothetical protein); GCA_000715605_06580 (Hypothetical protein); GCA_000715605_07003 (Hypothetical protein); GCA_000715605_07006 (Hypothetical protein); GCA_000715605_07010 (Hypothetical protein); mftR_4 (Putative mycofactocin biosynthesis transcriptional regulator MftR); GCA_000715605_08261 (Hypothetical protein); GCA_000715605_08306 (Hypothetical protein); GCA_000715605_08875 (Hypothetical protein); GCA_000715605_08876 (Hypothetical protein); GCA_000715605_09889 (Putative signaling protein)
Mostly uncharacterized, incl. SWIM zinc finger, and YCII-related domain: GCA_000715605_00219 (Xyloglucanase); GCA_000715605_02036 (Hypothetical protein); GCA_000715605_02709 (Hypothetical protein); GCA_000715605_02711 (Hypothetical protein); GCA_000715605_06579 (Hypothetical protein); GCA_000715605_06580 (Hypothetical protein); GCA_000715605_07003 (Hypothetical protein); GCA_000715605_07006 (Hypothetical protein); GCA_000715605_07010 (Hypothetical protein); mftR_4 (Putative mycofactocin biosynthesis transcriptional regulator MftR); GCA_000715605_08261 (Hypothetical protein); GCA_000715605_08306 (Hypothetical protein)
